# Valine, leucine and isoleucine degradation - Pseudorca crassidens (false killer whale)
KEGG pathway pcrs00280
Organism: Pseudorca crassidens (false killer whale)
Projected from a reference pathway through KEGG orthologs, so not all of it need apply to this organism.
Only part of this genome's gene assignments is listed here.
Class: Metabolism > Amino acid metabolism

[Reactions]
* 4-Methyl-2-oxopentanoate + Thiamin diphosphate => 3-Methyl-1-hydroxybutyl-ThPP. 4-Methyl-2-oxopentanoate + Thiamin diphosphate <=> 3-Methyl-1-hydroxybutyl-ThPP + CO2 (R07601, EC 1.2.4.4). Catalysed by 2-oxoisovalerate dehydrogenase E1 component subunit alpha: BCKDHA (137215095).
* 3-Methyl-1-hydroxybutyl-ThPP + Enzyme N6-(lipoyl)lysine <=> [Dihydrolipoyllysine-residue (2-methylpropanoyl)transferase] S-(3-methylbutanoyl)dihydrolipoyllysine + Thiamin diphosphate (R07602, EC 1.2.4.4). Catalysed by 2-oxoisovalerate dehydrogenase E1 component subunit alpha: BCKDHA.
* Enzyme N6-(dihydrolipoyl)lysine => Enzyme N6-(lipoyl)lysine. Enzyme N6-(dihydrolipoyl)lysine + NAD+ <=> Enzyme N6-(lipoyl)lysine + NADH + H+ (R07618, EC 1.8.1.4). Catalysed by dihydrolipoyl dehydrogenase: DLD (137228869).
* 3-Methylbutanoyl-CoA => 3-Methylcrotonyl-CoA. 3-Methylbutanoyl-CoA + FAD <=> 3-Methylcrotonyl-CoA + FADH2 (R04095, EC 1.3.8.7). Catalysed by acyl-CoA dehydrogenase: ACADM (137218882).
* 3-Methylglutaconyl-CoA <=> (S)-3-Hydroxy-3-methylglutaryl-CoA. (S)-3-Hydroxy-3-methylglutaryl-CoA <=> 3-Methylglutaconyl-CoA + H2O (R02085, EC 4.2.1.18). Catalysed by methylglutaconyl-CoA hydratase: AUH (137228085).
* Propanoyl-CoA => (S)-Methylmalonyl-CoA. ATP + Propanoyl-CoA + HCO3- <=> ADP + Orthophosphate + (S)-Methylmalonyl-CoA (R01859, EC 6.4.1.3). Catalysed by propionyl-CoA carboxylase beta subunit: PCCB (137224796).
* (R)-Methylmalonyl-CoA <=> Succinyl-CoA (R00833, EC 5.4.99.2). Catalysed by methylmalonyl-CoA mutase: MMUT (137231896).
* 3-Methyl-2-oxobutanoic acid + Thiamin diphosphate => 2-Methyl-1-hydroxypropyl-ThPP. 3-Methyl-2-oxobutanoic acid + Thiamin diphosphate <=> 2-Methyl-1-hydroxypropyl-ThPP + CO2 (R07599, EC 1.2.4.4). Catalysed by 2-oxoisovalerate dehydrogenase E1 component subunit alpha: BCKDHA.
* 2-Methyl-1-hydroxypropyl-ThPP + Enzyme N6-(lipoyl)lysine <=> [Dihydrolipoyllysine-residue (2-methylpropanoyl)transferase] S-(2-methylpropanoyl)dihydrolipoyllysine + Thiamin diphosphate (R07600, EC 1.2.4.4). Catalysed by 2-oxoisovalerate dehydrogenase E1 component subunit alpha: BCKDHA.
* (S)-3-Methyl-2-oxopentanoic acid + Thiamin diphosphate => 2-Methyl-1-hydroxybutyl-ThPP. (S)-3-Methyl-2-oxopentanoic acid + Thiamin diphosphate <=> 2-Methyl-1-hydroxybutyl-ThPP + CO2 (R07603, EC 1.2.4.4). Catalysed by 2-oxoisovalerate dehydrogenase E1 component subunit alpha: BCKDHA.
* Enzyme N6-(lipoyl)lysine + 2-Methyl-1-hydroxybutyl-ThPP => [Dihydrolipoyllysine-residue (2-methylpropanoyl)transferase] S-(2-methylbutanoyl)dihydrolipoyllysine + Thiamin diphosphate. 2-Methyl-1-hydroxybutyl-ThPP + Enzyme N6-(lipoyl)lysine <=> [Dihydrolipoyllysine-residue (2-methylpropanoyl)transferase] S-(2-methylbutanoyl)dihydrolipoyllysine + Thiamin diphosphate (R07604, EC 1.2.4.4). Catalysed by 2-oxoisovalerate dehydrogenase E1 component subunit alpha: BCKDHA.
* (S)-2-Methylbutanoyl-CoA => 2-Methylbut-2-enoyl-CoA. (S)-2-Methylbutanoyl-CoA + Acceptor <=> 2-Methylbut-2-enoyl-CoA + Reduced acceptor (R03172, EC 1.3.8.7). Catalysed by acyl-CoA dehydrogenase: ACADM.
* 2-Methylbut-2-enoyl-CoA => (2S,3S)-3-Hydroxy-2-methylbutanoyl-CoA. (2S,3S)-3-Hydroxy-2-methylbutanoyl-CoA <=> 2-Methylbut-2-enoyl-CoA + H2O (R04204, EC 4.2.1.17). Catalysed by enoyl-CoA hydratase / 3-hydroxyacyl-CoA dehydrogenase / 3,2-trans-enoyl-CoA isomerase: EHHADH (137224996); enoyl-CoA hydratase / long-chain 3-hydroxyacyl-CoA dehydrogenase: HADHA (137205385).
* (2S,3S)-3-Hydroxy-2-methylbutanoyl-CoA <=> 2-Methylacetoacetyl-CoA. (2S,3S)-3-Hydroxy-2-methylbutanoyl-CoA + NAD+ <=> 2-Methylacetoacetyl-CoA + NADH + H+ (R04203, EC 1.1.1.35). Catalysed by enoyl-CoA hydratase / 3-hydroxyacyl-CoA dehydrogenase / 3,2-trans-enoyl-CoA isomerase: EHHADH.
* 2-Methylacetoacetyl-CoA => Propanoyl-CoA + Acetyl-CoA. Propanoyl-CoA + Acetyl-CoA <=> CoA + 2-Methylacetoacetyl-CoA (R00927, EC 2.3.1.16). Catalysed by acetyl-CoA acyltransferase 2: ACAA2 (137203294).
* Acetyl-CoA <=> Acetoacetyl-CoA. 2 Acetyl-CoA <=> CoA + Acetoacetyl-CoA (R00238, EC 2.3.1.16, 2.3.1.9). Catalysed by acetyl-CoA C-acetyltransferase: ACAT1 (137230832); acetyl-CoA acyltransferase 2: ACAA2.
* 2-Methylpropanoyl-CoA => 2-Methylprop-2-enoyl-CoA. 2-Methylpropanoyl-CoA + Acceptor <=> 2-Methylprop-2-enoyl-CoA + Reduced acceptor (R02661, EC 1.3.8.7). Catalysed by acyl-CoA dehydrogenase: ACADM.
* 2-Methylprop-2-enoyl-CoA => (S)-3-Hydroxyisobutyryl-CoA. 2-Methylprop-2-enoyl-CoA + H2O <=> (S)-3-Hydroxyisobutyryl-CoA (R04224, EC 4.2.1.17). Catalysed by enoyl-CoA hydratase / 3-hydroxyacyl-CoA dehydrogenase / 3,2-trans-enoyl-CoA isomerase: EHHADH; enoyl-CoA hydratase / long-chain 3-hydroxyacyl-CoA dehydrogenase: HADHA.
* (S)-3-Hydroxyisobutyryl-CoA => (S)-3-Hydroxyisobutyrate. (S)-3-Hydroxyisobutyryl-CoA + H2O <=> CoA + (S)-3-Hydroxyisobutyrate (R05064, EC 3.1.2.4). Catalysed by 3-hydroxyisobutyryl-CoA hydrolase: HIBCH (137226406).
* (S)-3-Hydroxyisobutyrate <=> (S)-Methylmalonate semialdehyde. (S)-3-Hydroxyisobutyrate + NAD+ <=> (S)-Methylmalonate semialdehyde + NADH + H+ (R05066, EC 1.1.1.31). Catalysed by 3-hydroxyisobutyrate dehydrogenase: HIBADH (137229133).
* (S)-Methylmalonate semialdehyde => Methylmalonate. (S)-Methylmalonate semialdehyde + NAD+ + H2O <=> Methylmalonate + NADH + H+ (R03869, EC 1.2.1.3). Catalysed by aldehyde dehydrogenase family 9 member A1: ALDH9A1 (137219624).
* (S)-Methylmalonate semialdehyde => Methylmalonate. Methylmalonate + Hydrogen peroxide <=> (S)-Methylmalonate semialdehyde + Oxygen + H2O (R03871, EC 1.2.3.1). Catalysed by aldehyde oxidase: AOX1 (137226352), LOC137226353 (137226353).
* 3-Methylcrotonyl-CoA <=> 3-Hydroxyisovaleryl-CoA. 3-Hydroxyisovaleryl-CoA <=> 3-Methylcrotonyl-CoA + H2O (R04137, EC 4.2.1.17). Catalysed by enoyl-CoA hydratase / 3-hydroxyacyl-CoA dehydrogenase / 3,2-trans-enoyl-CoA isomerase: EHHADH; enoyl-CoA hydratase / long-chain 3-hydroxyacyl-CoA dehydrogenase: HADHA.
* Acetoacetate <=> Acetoacetyl-CoA. Succinyl-CoA + Acetoacetate <=> Succinate + Acetoacetyl-CoA (R00410, EC 2.8.3.5). Catalysed by 3-oxoacid CoA-transferase: LOC137218548 (137218548), OXCT1 (137221243).
